Tetrahydrofolate interconversion in Streptomyces yokosukanensis

Class: One-carbon metabolism. Proteins placed by automatic annotation (unreviewed entries).

Member: glycine hydroxymethyltransferase (EC 2.1.2.1). Genes: glyA (AQI95_29425, A0A101NYR6), glyA (AQI95_27330, A0A117Q1D9), glyA (AQI95_08390, A0A117Q4A0)
  (6R)-5,10-methylene-5,6,7,8-tetrahydrofolate + glycine + H2O = (6S)-5,6,7,8-tetrahydrofolate + L-serine [RHEA:15481]
Member: methylenetetrahydrofolate reductase (NADH) (EC 1.5.1.54); methylenetetrahydrofolate reductase [NAD(P)H] (EC 1.5.1.20). Genes: AQI95_20195 (A0A101P2L6), AQI95_11750 (A0A101P8S0), AQI95_43220 (A0A117PW78)
  (6S)-5-methyl-5,6,7,8-tetrahydrofolate + NAD(+) = (6R)-5,10-methylene-5,6,7,8-tetrahydrofolate + NADH + H(+) [RHEA:19821]
Member: methylenetetrahydrofolate dehydrogenase (NADP(+)) (EC 1.5.1.5); methenyltetrahydrofolate cyclohydrolase (EC 3.5.4.9). Genes: folD (AQI95_08280, A0A101PBA6), folD (AQI95_03370, A0A117Q5J4)
  (6R)-5,10-methylene-5,6,7,8-tetrahydrofolate + NADP(+) = (6R)-5,10-methenyltetrahydrofolate + NADPH [RHEA:22812]
  (6R)-5,10-methenyltetrahydrofolate + H2O = (6R)-10-formyltetrahydrofolate + H(+) [RHEA:23700]
Other members. Genes: AQI95_23660 (A0A124HFC8)
